D-gluconate degradation in Circaetus pectoralis

Class: Carbohydrate acid metabolism. Proteins placed by automatic annotation (unreviewed entries).

Member: gluconokinase (EC 2.7.1.12). Genes: Idnk (CIRPEC_R10416, A0A7L4ABP4)
  D-gluconate + ATP = 6-phospho-D-gluconate + ADP + H(+) [RHEA:19433]
